# Cell cycle organisation > cell cycle control > cyclin-dependent regulation > cyclin activities > cyclin (CYCA)

Organism: Cenchrus purpureus
Source: MapMan bin assignment (PLAZA 5.0)

Genes assigned to this bin (18):
GWHGAORA026677 GWHGAORA035298 GWHGAORA028860 GWHGAORA034347 GWHGAORA013711 GWHGAORA018826 GWHGAORA040601 GWHGAORA039861 GWHGAORA004996 GWHGAORA051784 GWHGAORA039835 GWHGAORA034975 GWHGAORA013806 GWHGAORA055007 GWHGAORA035348 GWHGAORA014346 GWHGAORA004921 GWHGAORA057699

Identifier: 13.1.1.1.1
Parent bin: Cell cycle organisation > cell cycle control > cyclin-dependent regulation > cyclin activities
